Pentose phosphate pathway - Kerstersia gyiorum
KEGG pathway kgy00030
Organism: Kerstersia gyiorum (Prokaryotes > Bacteria > Betaproteobacteria > Kerstersia)
Derived from the reference map by orthology, which does not show that the pathway is active here.
Class: Metabolism > Carbohydrate metabolism

[Pentose phosphate pathway, non-oxidative phase, fructose-6P => ribose-5P (module M00007, complete in this genome)]
1) D-Fructose 6-phosphate + D-Glyceraldehyde 3-phosphate <=> D-Erythrose 4-phosphate + D-Xylulose 5-phosphate (R01067, EC 2.2.1.1). Catalysed by transketolase: tkt (EHF36_02675).
2) D-Erythrose 4-phosphate + D-Fructose 6-phosphate <=> Sedoheptulose 7-phosphate + D-Glyceraldehyde 3-phosphate. Sedoheptulose 7-phosphate + D-Glyceraldehyde 3-phosphate <=> D-Erythrose 4-phosphate + D-Fructose 6-phosphate (R08575, EC 2.2.1.2). Catalysed by transaldolase: tal (EHF36_11715).
3) Sedoheptulose 7-phosphate + D-Glyceraldehyde 3-phosphate <=> D-Ribose 5-phosphate + D-Xylulose 5-phosphate (R01641, EC 2.2.1.1). Catalysed by transketolase: tkt.
4) D-Xylulose 5-phosphate <=> D-Ribulose 5-phosphate. D-Ribulose 5-phosphate <=> D-Xylulose 5-phosphate (R01529, EC 5.1.3.1). Catalysed by ribulose-phosphate 3-epimerase: EHF36_15510.
5) D-Ribulose 5-phosphate <=> D-Ribose 5-phosphate. D-Ribose 5-phosphate <=> D-Ribulose 5-phosphate (R01056, EC 5.3.1.6). Catalysed by ribose 5-phosphate isomerase A: rpiA (EHF36_11280).

[Further reactions]
D-Fructose 1,6-bisphosphate <=> D-Glyceraldehyde 3-phosphate. D-Fructose 1,6-bisphosphate <=> Glycerone phosphate + D-Glyceraldehyde 3-phosphate (R01068, EC 4.1.2.13). Catalysed by fructose-bisphosphate aldolase, class I: EHF36_12550.
D-Ribose 5-phosphate <=> 5-Phospho-alpha-D-ribose 1-diphosphate. ATP + D-Ribose 5-phosphate <=> AMP + 5-Phospho-alpha-D-ribose 1-diphosphate (R01049, EC 2.7.6.1). Catalysed by ribose-phosphate pyrophosphokinase: EHF36_03145.
D-Fructose 1,6-bisphosphate => D-Fructose 6-phosphate. D-Fructose 1,6-bisphosphate + H2O <=> D-Fructose 6-phosphate + Orthophosphate (R00762, EC 3.1.3.11). Catalysed by fructose-1,6-bisphosphatase I: EHF36_05035.
D-Glycerate => 2-Phospho-D-glycerate. D-Glycerate + ATP <=> 2-Phospho-D-glycerate + ADP (R08572, EC 2.7.1.165). Catalysed by glycerate 2-kinase: EHF36_15275.
alpha-D-Ribose 1-phosphate <=> D-Ribose 5-phosphate (R01057, EC 5.4.2.2). Catalysed by phosphomannomutase / phosphoglucomutase: EHF36_03110.
beta-D-Glucose <=> D-Glucono-1,5-lactone. beta-D-Glucose + NAD+ <=> D-Glucono-1,5-lactone + NADH + H+ (R01520, EC 1.1.1.47). Catalysed by glucose 1-dehydrogenase: EHF36_02605.
beta-D-Glucose <=> D-Glucono-1,5-lactone. beta-D-Glucose + NADP+ <=> D-Glucono-1,5-lactone + NADPH + H+ (R01521, EC 1.1.1.47). Catalysed by glucose 1-dehydrogenase: EHF36_02605.

[Modules complete in this genome]
PRPP biosynthesis, ribose-5P => PRPP (M00005)
Pentose phosphate pathway, non-oxidative phase, fructose-6P => ribose-5P (M00007)
